Ahrensia marina ac1
===================

Carbohydrate-active enzymes of this genome, by CAZy family (locus or protein name [GenBank protein]).
Taxonomy ID: 1514904
Lineage: cellular organisms; Bacteria; Pseudomonadati; Pseudomonadota; Alphaproteobacteria; Hyphomicrobiales; Ahrensiaceae; Ahrensia
Glycoside Hydrolases (GH) in 21 proteins; GlycosylTransferases (GT) in 25 proteins; Carbohydrate Esterases (CE) in 5 proteins; Carbohydrate-Binding Modules (CBM) in 3 proteins

GH1 (1): ABWH92_03135 [XHC42344.1]
GH2 (1): ABWH92_04335 [XHC42569.1]
GH3 (1): ABWH92_15505 (NagZ) [XHC41183.1]
GH13 (1): ABWH92_03105 [XHC42338.1]
GH23 (2): ABWH92_12065 [XHC40546.1]; ABWH92_14955 [XHC41083.1]
GH24 (1): ABWH92_12445 [XHC40618.1]
GH31 (2): ABWH92_15050 [XHC41102.1]; ABWH92_15080 [XHC41107.1]
GH36 (1): ABWH92_04370 [XHC42576.1]
GH38 (1): ABWH92_09570 [XHC40067.1]
GH39 (1): ABWH92_06500 [XHC42954.1]
GH42 (1): ABWH92_06570 [XHC42967.1]
GH63 (1): ABWH92_09225 [XHC43463.1]
GH102 (2): ABWH92_03945 (fragment) [XHC42495.1]; ABWH92_03950 (fragment) [XHC42496.1]
GH103 (3): ABWH92_04915 [XHC42669.1]; ABWH92_07070 [XHC43062.1]; ABWH92_00175 [XHC41797.1]
GH186 (1): ABWH92_13215 [XHC43603.1]
GH188 (1): ABWH92_04500 [XHC42595.1]
GT2 (7): ABWH92_10335 [XHC40212.1]; ABWH92_02915 [XHC42307.1]; ABWH92_06060 [XHC42875.1]; ABWH92_15640 [XHC41205.1]; ABWH92_01180 [XHC41982.1]; ABWH92_04625 [XHC42618.1]; ABWH92_13210 (MdoH) [XHC43602.1]
GT4 (6): ABWH92_01230 [XHC43668.1]; ABWH92_11350 [XHC40405.1]; ABWH92_01225 (fragment) [XHC41990.1]; ABWH92_14730 [XHC41042.1]; ABWH92_13165 [XHC40756.1]; ABWH92_02460 [XHC42224.1]
GT19 (1): ABWH92_14185 (LpxB) [XHC40940.1]
GT20 (1): ABWH92_16375 [XHC41339.1]
GT28 (1): ABWH92_11015 (MurG) [XHC40343.1]
GT30 (1): ABWH92_00550 [XHC41865.1]
GT51 (4): ABWH92_01830 [XHC42106.1]; ABWH92_04775 [XHC42645.1]; ABWH92_14585 [XHC41013.1]; ABWH92_16715 [XHC41404.1]
GT118 (1): ABWH92_01275 (fragment) [XHC41999.1]
GT119 (1): ABWH92_11010 [XHC40342.1]
GTnc (2): ABWH92_11955 [XHC40525.1]; ABWH92_00440 [XHC41845.1]
CE4 (3): ABWH92_12730 [XHC40673.1]; ABWH92_05380 (PuuE) [XHC42753.1]; ABWH92_12720 [XHC40671.1]
CE9 (1): ABWH92_08825 (NagA) [XHC43393.1]
CE11 (1): ABWH92_11050 (LpxC) [XHC40350.1]
CBM50 (2): ABWH92_16770 [XHC41414.1]; ABWH92_00450 (LysM) [XHC41847.1]
CBM50+CBM50 (1): ABWH92_15455 [XHC41174.1]